# Photosynthesis > photophosphorylation > chlororespiration > NADH dehydrogenase-like (NDH) complex > assembly and maintenance > Cpn60 chaperonin heterodimer > subunit beta

Organism: Oryza brachyantha
Source: MapMan bin assignment (PLAZA 5.0)

Genes assigned to this bin (2):
- LOC102705634 (ruBisCO large subunit-binding protein subunit beta, chloroplastic)
- LOC102708151 (ruBisCO large subunit-binding protein subunit beta, chloroplastic-like)

Identifier: 1.1.8.1.6.2.2
Parent bin: Photosynthesis > photophosphorylation > chlororespiration > NADH dehydrogenase-like (NDH) complex > assembly and maintenance > Cpn60 chaperonin heterodimer
